UDP-alpha-D-xylose biosynthesis in Microbotryum saponariae

Class: Nucleotide-sugar biosynthesis. Proteins placed by automatic annotation (unreviewed entries).

Sub-pathway: UDP-alpha-D-xylose from UDP-alpha-D-glucuronate
Step 1 of 1: UDP-glucuronate decarboxylase (EC 4.1.1.35). Genes: BZ3500_MVSOF-1268-A1-R1_CHR8-1G09796 (A0A2X0MUM1)
  UDP-alpha-D-glucuronate + H(+) = UDP-alpha-D-xylose + CO2 [RHEA:23916]
